Organism: Panicum hallii
Source: MapMan bin assignment (PLAZA 5.0)

Large subunit (2):
Pahal.1G436400 Pahal.4G312100

Small subunit (2):
Pahal.4G278800 Pahal.7G205800

MapMan bin: Nucleotide metabolism > deoxynucleotides > biosynthesis > ribonucleoside-diphosphate reductase heterodimer
Identifier: 6.3.1.1
Parent bin: Nucleotide metabolism > deoxynucleotides > biosynthesis
Child terms with annotated genes: Nucleotide metabolism > deoxynucleotides > biosynthesis > ribonucleoside-diphosphate reductase heterodimer > large subunit (2); Nucleotide metabolism > deoxynucleotides > biosynthesis > ribonucleoside-diphosphate reductase heterodimer > small subunit (2)
